One subsystem of EMBL GEMs Capnocytophaga haemolytica CCUG 32990, a genome-scale metabolic model of Capnocytophaga haemolytica CCUG 32990: 11 reactions and 9 genes.
The model file names no subsystems; reactions are grouped by the subsystem or pathway that their identifiers have in BiGG, VMH, KEGG or MetaCyc, so a group may be only a fragment of its pathway.

1. Calcium transport via ABC system, EC 3.6.3.8
   ATP [cytosol] + H2O [cytosol] + Calcium [extracellular space] → ADP [cytosol] + Calcium [cytosol] + H+ [cytosol] + Phosphate [cytosol]
   Genes: WP_066430579.1

2. L-Lactate dehydrogenase (ubiquinone), EC 1.1.2.3
   L-Lactate + Ubiquinone-8 → Pyruvate + Ubiquinol-8  (cytosol)
   Genes: WP_066428974.1

3. Pyruvate oxidase
   H2O + Pyruvate + Ubiquinone-8 → Acetate + CO2 + Ubiquinol-8  (cytosol)
   Genes: WP_066428055.1

4. L-Lactate dehydrogenase (menaquinone), EC 1.1.2.3
   L-Lactate + Menaquinone 8 → Menaquinol 8 + Pyruvate  (cytosol)
   Genes: WP_066428974.1

5. NADH dehydrogenase (ubiquinone-8 )
   H+ + Nicotinamide adenine dinucleotide - reduced + Ubiquinone-8 → Nicotinamide adenine dinucleotide + Ubiquinol-8  (cytosol)
   Genes: WP_066428991.1

6. NADPH Quinone Reductase (Ubiquinone-8)
   H+ + Nicotinamide adenine dinucleotide phosphate - reduced + Ubiquinone-8 → Nicotinamide adenine dinucleotide phosphate + Ubiquinol-8  (cytosol)
   Genes: WP_066427909.1

7. NADPH Quinone Reductase (Menaquinone-8)
   H+ + Menaquinone 8 + Nicotinamide adenine dinucleotide phosphate - reduced → Menaquinol 8 + Nicotinamide adenine dinucleotide phosphate  (cytosol)
   Genes: WP_066427909.1

8. NAD transhydrogenase, EC 1.6.1.3
   Nicotinamide adenine dinucleotide + Nicotinamide adenine dinucleotide phosphate - reduced → Nicotinamide adenine dinucleotide - reduced + Nicotinamide adenine dinucleotide phosphate  (cytosol)
   Genes: WP_066430472.1

9. Thioredoxin reductase (NADPH), EC 1.8.1.9
   H+ + Nicotinamide adenine dinucleotide phosphate - reduced + Oxidized thioredoxin → Nicotinamide adenine dinucleotide phosphate + Reduced thioredoxin  (cytosol)
   Genes: WP_066430914.1 or WP_066431057.1 or (WP_066428239.1 and WP_066430914.1)

10. Dimethyl sulfoxide reductase (Demethylmenaquinol 8)
   2-Demethylmenaquinol 8 [cytosol] + Dimethyl sulfoxide [extracellular space] → 2-Demethylmenaquinone 8 [cytosol] + Dimethyl sulfide [extracellular space] + H2O [extracellular space]

11. NADPH Quinone Reductase (2-Demethylmenaquinone-8)
   2-Demethylmenaquinone 8 + H+ + Nicotinamide adenine dinucleotide phosphate - reduced → 2-Demethylmenaquinol 8 + Nicotinamide adenine dinucleotide phosphate  (cytosol)
   Genes: WP_066427909.1

Subsystem: Oxidative Phosphorylation